UMP biosynthesis via de novo pathway in Paracoccus alcaliphilus

Class: Pyrimidine metabolism. Proteins placed by automatic annotation (unreviewed entries).

Sub-pathway: (S)-dihydroorotate from bicarbonate
Step 1 of 3: carbamoyl-phosphate synthase (glutamine-hydrolyzing) (EC 6.3.5.5); glutaminase (EC 3.5.1.2). Genes: carA (SAMN04489859_101182, A0A1H8I3K7)
  hydrogencarbonate + L-glutamine + 2 ATP + H2O = carbamoyl phosphate + L-glutamate + 2 ADP + phosphate + 2 H(+) [RHEA:18633]
  L-glutamine + H2O = L-glutamate + NH4(+) [RHEA:15889]
Step 1 of 3: carbamoyl-phosphate synthase (glutamine-hydrolyzing) (EC 6.3.5.5); carbamoyl-phosphate synthase (ammonia) (EC 6.3.4.16). Genes: carB (SAMN04489859_101279, A0A1H8IEU5)
  hydrogencarbonate + L-glutamine + 2 ATP + H2O = carbamoyl phosphate + L-glutamate + 2 ADP + phosphate + 2 H(+) [RHEA:18633]
  hydrogencarbonate + NH4(+) + 2 ATP = carbamoyl phosphate + 2 ADP + phosphate + 2 H(+) [RHEA:18029]
Step 2 of 3: aspartate carbamoyltransferase (EC 2.1.3.2). Genes: pyrB (SAMN04489859_101737, A0A1H8JH35)
  carbamoyl phosphate + L-aspartate = N-carbamoyl-L-aspartate + phosphate + H(+) [RHEA:20013]
Step 3 of 3: dihydroorotase (EC 3.5.2.3). Genes: pyrC (SAMN04489859_10186, A0A1H8JMT8)
  (S)-dihydroorotate + H2O = N-carbamoyl-L-aspartate + H(+) [RHEA:24296]

Sub-pathway: orotate from (S)-dihydroorotate (quinone route)
Step 1 of 1: dihydroorotate dehydrogenase (quinone) (EC 1.3.5.2). Genes: SAMN04489859_102535 (A0A1H8KVV8)
  (S)-dihydroorotate + a quinone = orotate + a quinol [RHEA:30187]

Sub-pathway: UMP from orotate
Step 1 of 2: orotate phosphoribosyltransferase (EC 2.4.2.10). Genes: pyrE (SAMN04489859_10187, A0A1H8JPA3)
  orotidine 5'-phosphate + diphosphate = orotate + 5-phospho-alpha-D-ribose 1-diphosphate [RHEA:10380]
Step 2 of 2: orotidine-5'-phosphate decarboxylase (EC 4.1.1.23). Genes: pyrF (SAMN04489859_101119, A0A1H8HZB2)
  orotidine 5'-phosphate + H(+) = UMP + CO2 [RHEA:11596]
